A KEGG organism pathway
Organism: Bos indicus (zebu cattle) (Eukaryotes > Animals > Mammals > Artiodactyla)
The steps and any description are KEGG's general ones. This genome's genes are matched to them by orthology.

[Reaction sequence 1 (genes listed for only part of it)]
Step 1: D-Glucose 1-phosphate => UDP-glucose. UTP + D-Glucose 1-phosphate <=> Diphosphate + UDP-glucose (R00289, EC 2.7.7.9). Catalysed by UTP--glucose-1-phosphate uridylyltransferase: UGP2 (109566208).
Step 2: UDP-glucose => Amylose. UDP-glucose + Amylose <=> UDP + Amylose (R00292, EC 2.4.1.11). Catalysed by glycogen synthase: GYS2 (109559597), 109571966, GYS1 (109572216); glycogenin: GYG2 (109555288), GYG1 (109563118).
Step 3: From the substrate of step 1: D-Glucose 1-phosphate => ADP-glucose. Reaction R00948. No gene is listed for this step.
Step 4: ADP-glucose => Amylose. Reaction R02421. No gene is listed for this step.
Step 5: Amylose <=> Starch (R02110, EC 2.4.1.18). Catalysed by 1,4-alpha-glucan branching enzyme: GBE1 (109562215).

[Reaction sequence 2]
Step 1: Starch => D-Glucose 1-phosphate. Starch + Orthophosphate <=> Amylose + D-Glucose 1-phosphate (R02111, EC 2.4.1.1). Catalysed by glycogen phosphorylase: 109554068, PYGM (109554069), PYGL (109565026), PYGB (109567623); glycogen debranching enzyme: AGL (109556025).
Step 2: D-Glucose 1-phosphate <=> D-Glucose 6-phosphate (R08639, EC 5.4.2.2). Catalysed by phosphoglucomutase: PGM1 (109556207).

[Further reactions]
* D-Glucose => D-Glucose 6-phosphate. ATP + D-Glucose <=> ADP + D-Glucose 6-phosphate (R00299, EC 2.7.1.1, 2.7.1.2). Catalysed by hexokinase: HKDC1 (109553626), HK1 (109553833), HK3 (109561886), 109565473, HK2 (109565895); glucokinase: GCK (109557544).
* D-Glucose 6-phosphate => D-Glucose. D-Glucose 6-phosphate + H2O <=> D-Glucose + Orthophosphate (R00303, EC 3.1.3.9). Catalysed by glucose-6-phosphatase: G6PC3 (109573874), G6PC1 (109574284), G6PC2 (109576447).
* alpha,alpha-Trehalose => D-Glucose. alpha,alpha-Trehalose + H2O <=> 2 D-Glucose (R00010, EC 3.2.1.28). Catalysed by alpha,alpha-trehalase: TREH (109569511).
* D-Glucose 6-phosphate <=> D-Fructose 6-phosphate (R00771, EC 5.3.1.9). Catalysed by glucose-6-phosphate isomerase: GPI (109572099).
* D-Glucose 1-phosphate => alpha-D-Glucose 1,6-bisphosphate. 3-Phospho-D-glyceroyl phosphate + D-Glucose 1-phosphate <=> 3-Phospho-D-glycerate + alpha-D-Glucose 1,6-bisphosphate (R01660, EC 2.7.1.106). Catalysed by glucose-1,6-bisphosphate synthase: PGM2L1 (109569650).
* Cellobiose => D-Glucose. Cellobiose + H2O <=> 2 D-Glucose (R00306, EC 3.2.1.21). Catalysed by beta-glucosidase: 109560364.
* Cellodextrin => Cellobiose + D-Glucose. Cellodextrin + (n-2) H2O <=> (n-2) D-Glucose + Cellobiose (R02887, EC 3.2.1.21). Catalysed by beta-glucosidase: 109560364.
* Starch => D-Glucose. Starch + H2O <=> D-Glucose + Starch (R01790, EC 3.2.1.3). Catalysed by maltase-glucoamylase: MGAM2 (109557962).
* Starch <=> Dextrin + Maltose (R02112, EC 3.2.1.1). Catalysed by alpha-amylase: 109556000, AMY2B (109556002).
* Maltose => D-Glucose. Maltose + H2O <=> 2 D-Glucose (R00028, EC 3.2.1.20). Catalysed by maltase-glucoamylase: MGAM2; lysosomal alpha-glucosidase: GAA (109574062); neutral alpha-glucosidase C: GANC (109564986).
* Dextrin => D-Glucose. Dextrin + H2O <=> D-Glucose + Dextrin (R01791, EC 3.2.1.10, 3.2.1.3). Catalysed by sucrase-isomaltase: SI (109564411); maltase-glucoamylase: MGAM2.
* Maltodextrin => Maltose. Maltodextrin + H2O <=> Maltose (R11262, EC 3.2.1.1). Catalysed by alpha-amylase: 109556000, AMY2B.
* UDP-glucose => D-Glucose 1-phosphate. UDP-glucose + H2O <=> UMP + D-Glucose 1-phosphate (R00287, EC 3.6.1.9). Catalysed by ectonucleotide pyrophosphatase/phosphodiesterase family member 1/3: ENPP1 (109563537), ENPP3 (109563949).
* Sucrose => D-Glucose + D-Fructose. Sucrose + H2O <=> D-Fructose + D-Glucose (R00801, EC 3.2.1.10, 3.2.1.20, 3.2.1.48). Catalysed by sucrase-isomaltase: SI; maltase-glucoamylase: MGAM2; lysosomal alpha-glucosidase: GAA; neutral alpha-glucosidase C: GANC.
* D-Fructose => D-Fructose 6-phosphate. ATP + D-Fructose <=> ADP + D-Fructose 6-phosphate (R00760, EC 2.7.1.1). Catalysed by hexokinase: HKDC1, HK1, HK3, 109565473, HK2.
* Isomaltose => D-Glucose. Isomaltose + H2O <=> alpha-D-Glucose + D-Glucose (R01718, EC 3.2.1.10). Catalysed by sucrase-isomaltase: SI.
* beta-D-Glucoside => D-Glucose. beta-D-Glucoside + H2O <=> D-Glucose + ROH (R03527, EC 3.2.1.21). Catalysed by beta-glucosidase: 109560364.

[Other genes on the map]
* PGM2 (109560393): phosphoglucomutase-2 [K15779; EC 5.4.2.2, 5.4.2.7]

[Compounds on the reference map, across all species]
UDP-glucose; D-Glucose; D-Fructose 6-phosphate; Sucrose; D-Glucose 6-phosphate; D-Fructose; D-Glucose 1-phosphate; Cellobiose; Maltose; Isomaltose; Starch; Dextran; GDP-glucose; ADP-glucose; CDP-glucose; beta-D-Glucose 1-phosphate; alpha,alpha'-Trehalose 6-phosphate; Amylose; Dextrin; Cellulose; beta-D-Glucoside; 1,3-beta-D-Glucan; Cyclomaltodextrin; alpha,alpha-Trehalose; alpha-D-Glucose 1,6-bisphosphate; Levanbiose; Cellodextrin; Maltodextrin; Sucrose 6'-phosphate; Maltose 6'-phosphate; (2,1-beta-D-Fructosyl)n; 6-Phospho-beta-D-glucosyl-(1,4)-D-glucose; 3-Ketosucrose; Levan; 1-alpha-D-[(1->4)-alpha-D-Glucosyl](n-1)-alpha-D-glucopyranoside; Sucrose 6-phosphate; alpha-Maltose 1-phosphate

Name of this pathway: Starch and sucrose metabolism - Bos indicus (zebu cattle)
KEGG pathway biu00500
Class: Metabolism > Carbohydrate metabolism

[Modules complete in this genome]
* Glycogen degradation, glycogen => glucose-6P (M00855)
* Glycogen biosynthesis, glucose-1P => glycogen/starch (M00854)

[Related pathways]
* Glycolysis / Gluconeogenesis; Amino sugar and nucleotide sugar metabolism
